Exchange and demand reactions in Vibrio natriegens NBRC 15636 = ATCC 14048 = DSM 759
Subsystem of model_violacein_fad (27410/group-assignment-2021-group_1_vibrio_natriegens_2021), a genome-scale metabolic model of Vibrio natriegens NBRC 15636 = ATCC 14048 = DSM 759. It holds 313 reactions.

Boundary reactions, extracellular space, leaves the system: (R)-Propane-1,2-diol; (S)-Propane-1,2-diol; 1,4-alpha-D-glucan; 2',3'-Cyclic AMP; 2',3'-Cyclic CMP; 2',3'-Cyclic GMP; 2',3'-Cyclic UMP; Bicarbonate; 2 Hydroxymethyl phenol; 3,4-Dihydroxybenzoate; 3,4-Dihydroxyphenylacetaldehyde; L-Leucine; 3'-AMP; 3'-cmp; 3'-GMP; 3 Hydroxyphenylacetic acid; 3-Hydroxypropanoate; 3-Methylbutanoic acid; L-alanine-D-glutamate-meso-2,6-diaminoheptanedioate; 3'-UMP; 4-Hydroxybenzaldehyde; 4-Hydroxy-benzyl alcohol; 4-Hydroxybenzoate; L-Alanine; 4-Hydroxy-L-threonine; L-alanine-D-glutamate-meso-2,6-diaminoheptanedioate-D-alanine; 5-Dehydro-D-gluconate; Dextrin; Starch; L-Arabinose; 4-Aminobutanoate; Acetoacetate; Acetaldehyde; N-Acetyl-D-galactosamine 1-phosphate; N-Acetyl-D-glucosamine 1-phosphate; N-Acetyl-D-glucosamine; Acetate; Choline; N-Acetyl-D-mannosamine; N-Acetylmuramate; 4-Amino-4-deoxy-L-arabinose modified core oligosaccharide lipid A; O-Acetyl-L-serine; R Acetoin; Adenosine; Inosine; Adenine; Agmatine; 2-Oxoglutarate; L-Malate; D-Alanyl-D-alanine; L-Asparagine; L-Cysteine; D-Alanine; L-Glutamine; Glycine; L-Serine; L-Threonine; L-Arginine; Allantoin; AMP; Cys-Gly; Maltose; Maltotriose; N-Acetyl-D-glucosamine(anhydrous)N-Acetylmuramic acid; D Arabinose; Arbutin; L-Lysine; Ornithine; L-Ascorbate; L-Aspartate; L-Phenylalanine; Arsenite; Arsenate; L-Proline; Cellobiose; Methanol; Alpha Methyl D glucoside; Beta Methylglucoside; Butanol; Butanesulfonate; Butyrate (n-C4:0); Benzoate; Choline sulfate; N,N'-diacetylchitobiose; Citrate; Succinate; Formate; Cold adapted KDO(2)-lipid (A); Oxalate; CMP; CO2; Core oligosaccharide lipid A; L-Carnitine; Cu+; Hydrogen cyanide; Cyanate; L-Glutamate; Cytidine; Diacetyl; Deoxyadenosine; Deoxyinosine; DAMP; Decanoate (n-C10:0); DCMP; Deoxycytidine; Dodecanoate (n-C12:0); 2-Dehydro-3-deoxy-D-gluconate; DGMP; Deoxyguanosine; Dihydroxyacetone; DIMP; D-Lactate; Dimethyl sulfide; Dimethyl sulfoxide; Dopamine; Deoxyribose; DTMP; DUMP; Deoxyuridine; (enterobacterial common antigen)x4 core oligosaccharide lipid A; Phosphoethanolamine KDO(2)-lipid (A); D-Galacturonate; Hexadecanoate (n-C16:0); Hexadecenoate (n-C16:1); Octadecanoate (n-C18:0); Octadecenoate (n-C18:1); Tetradecanoate (n-C14:0); Ethanolamine; Ethanesulfonate; Ethanol; H2; Formaldehyde; Fe(III)dicitrate; Enterochelin; Fe-enterobactin; Formamide; D-Fructose; D-Fructuronate; L-Fucose; Fumarate; D-Glucose 1-phosphate; Sn-Glycero-3-phosphocholine; Sn-Glycero-3-phosphoethanolamine; Glycerophosphoglycerol; Sn-Glycero-3-phospho-1-inositol; Glycerophosphoserine; Alpha-D-Galactose 1-phosphate; D-Galactose; Beta D-Galactose; D-Galactonate.
Boundary reactions, extracellular space, leaves the system: D-Galactarate; Galactomannan(n=4 repeat units mannose, alpha-1,4 man); Galactomannan(n=6 repeat units mannose, alpha-1,4 man); Galactitol; D-Glucosamine; Reduced glutathione; D-Gluconate; D-Glucarate; D-Glucuronate 1-phosphate; D-Glucuronate; Beta-1,3/1,4-glucan (Barley, n=6, Glc beta1->3,4 Glc); Beta-1,3/1,4-glucan (Barley, n=4, Glc beta1->3,4 Glc); Glycerol 3-phosphate; D-Glyceraldehyde; Glycine betaine; Glycerol 2-phosphate; (R)-Glycerate; Glycolate; Glycerol; GMP; Guanosine; Hydrogen peroxide; Guanine; Hydrogen sulfide; 3-hydroxycinnamic acid; Protoheme; Hexanesulfonate; L-Histidine; L-Homoserine; 4-Hydroxyphenylacetate; 3-(3-hydroxy-phenyl)propionate; Hydroquinone; Hypoxanthine; Hexanoate (n-C6:0); Taurine; Isocitrate; L-Idonate; L-Isoleucine; IMP; Indole; Myo-Inositol; Isethionic acid; KDO(2)-lipid IV(A); Lactose; L-alanine-D-glutamate; L-alanine-L-glutamate; L-Cysteate; KDO(2)-lipid (A); L-Lactate; Laminaribiose; L-Lyxose; Maltoheptaose; Maltohexaose; Maltopentaose; Maltotetraose; D-Mannose 1-phosphate; D-Mannose; Mannobiose (beta-1,4); 2(alpha-D-Mannosyl)-D-glycerate; Mannotriose (beta-1,4); Melibiose; L-Methionine; L Methionine S oxide; L methionine R oxide; D-Mannitol; Undecaprenyl diphosphate; Methanesulfonate; Nitrous oxide; Nitrogen; Nicotinate; NMN; Nitrite; UMP; N Ribosylnicotinamide C11H15N2O5; Nitrate; Nitric oxide; Uridine; (O16 antigen)x4 core oligosaccharide lipid A; Octanoate (n-C8:0); Phenylacetaldehyde; Phenylacetic acid; Phthiocerol dimycocerosate A (Mtb); (R)-Pantothenate; Propanal; Propionate (n-C3:0); 1-Propanol; Phenylpropanoate; L-Prolinylglycine; Putrescine; Pyridoxamine; Pyruvate; Quinate; UDPglucose; L-Tryptophan; L-Tyrosine; L-Valine; Raffinose; Ribitol; Spermidine; Thiocyanate; UDPgalactose; Urea; D-Ribose; L-Rhamnose; Salmochelin-S4-Fe-III; Salmochelin-S4; Salicin; D-Sorbitol; Shikimate; Sulfite; Sulfur; Sucrose; D-tartrate; L-tartrate; Tetrathionate; Thiamin; Thymidine; Trimethylamine; Trimethylamine N-oxide; Toluene; Trehalose; Thiosulfate; Tetradecenoate (n-C14:1); UDP-N-acetyl-D-glucosamine; Undecaprenyl phosphate; UDP-N-acetyl-D-galactosamine; UDP-D-glucuronate; Uracil; Xanthine; Xanthosine 5'-phosphate; Xanthosine; Xylan (4 backbone units, 1 glcur side chain); Xylotriose; D-Xylose; Xylobiose; L-Xylulose.
Boundary reactions, extracellular space, both ways: D-Glucose; H2O; H+; Chloride; Phosphate; Ammonium; Fe3+; Potassium; Calcium; Magnesium; Mn2+; Co2+; Zinc; Cu2+; O2; Fe2+; Molybdate; Sulfate.
Boundary reactions, cytosol, leaves the system: 2-Octaprenyl-6-hydroxyphenol; P-Cresol; 4-Hydroxy-benzyl alcohol; 5'-deoxyribose; Bis-molybdopterin guanine dinucleotide; Heme O; 4-hydroxy-5-methyl-3(2H)-furanone; Lipoate (protein bound); Siroheme.